LPERR06G05580 targets (part 1 of 2)
Leersia perrieri, PlantRegMap

Method: promoter motif matches that lie in conserved elements or pass the FunTFBS conservation filter

Targets with a functional binding site (FunTFBS) (934):
LPERR04G16270, LPERR11G08570, LPERR02G04800, LPERR05G14220, LPERR02G12470, LPERR03G28770, LPERR12G13520, LPERR03G18670, LPERR09G06210, LPERR12G06120, LPERR03G21120, LPERR01G07350, LPERR04G11950, LPERR05G20860, LPERR03G00880, LPERR10G09260, LPERR03G04690, LPERR03G33070, LPERR02G03190, LPERR11G01520, LPERR01G06040, LPERR08G18510, LPERR08G18960, LPERR01G02530, LPERR01G29070,
LPERR07G03410, LPERR01G28340, LPERR05G14060, LPERR07G20440, LPERR10G12850, LPERR03G06540, LPERR08G09600, LPERR03G04240, LPERR09G12180, LPERR08G11480, LPERR01G22460, LPERR01G06330, LPERR07G07900, LPERR09G14660, LPERR03G20750, LPERR08G06460, LPERR07G17110, LPERR10G15000, LPERR09G15260, LPERR12G05620, LPERR03G01670, LPERR04G00780, LPERR06G00730, LPERR11G20400, LPERR12G13630,
LPERR05G02750, LPERR02G01560, LPERR07G05990, LPERR01G08590, LPERR01G05340, LPERR11G18180, LPERR08G03700, LPERR02G29660, LPERR04G14360, LPERR03G15000, LPERR12G01160, LPERR01G00750, LPERR06G04170, LPERR12G11700, LPERR10G09960, LPERR11G08870, LPERR04G11570, LPERR12G03790, LPERR03G01110, LPERR04G14030, LPERR08G02510, LPERR01G23020, LPERR03G12350, LPERR09G00260, LPERR06G23690,
LPERR05G05890, LPERR11G04080, LPERR01G07080, LPERR05G20770, LPERR12G16610, LPERR03G32600, LPERR03G06600, LPERR09G03810, LPERR03G22530, LPERR02G29280, LPERR03G01160, LPERR01G14710, LPERR01G35970, LPERR06G12000, LPERR09G11600, LPERR12G16580, LPERR06G01570, LPERR04G20920, EPlLPEG00000001065, LPERR08G04150, LPERR11G03920, LPERR04G25530, EPlLPEG00000001012, LPERR05G13440, LPERR07G21300,
LPERR10G13140, LPERR02G24370, MCM7, LPERR07G02460, LPERR03G14910, LPERR03G31990, LPERR09G10790, LPERR11G02040, LPERR12G14650, EPlLPEG00000001064, LPERR12G14080, LPERR05G10340, LPERR01G07360, LPERR04G12950, LPERR03G22180, LPERR03G25740, LPERR03G06530, LPERR01G20720, LPERR01G27660, LPERR02G00340, LPERR01G27270, LPERR11G03400, LPERR05G14070, LPERR01G21640, LPERR08G06070,
LPERR03G28110, LPERR01G10410, LPERR07G09940, LPERR03G16230, LPERR05G21060, LSM8, LPERR08G03000, LPERR05G12020, LPERR03G01230, LPERR02G13660, LPERR09G00810, LPERR04G03580, LPERR08G08900, LPERR07G06200, LPERR11G07890, LPERR01G31000, LPERR12G11850, LPERR06G21840, LPERR05G21150, LPERR03G04520, LPERR05G12630, LPERR07G21680, LPERR03G33380, LPERR03G17130, LPERR04G07880,
LPERR07G19050, LPERR07G20780, LPERR03G24890, LPERR11G14320, LPERR12G16010, LPERR01G36980, LPERR02G29480, LPERR02G09660, LPERR01G22260, EPlLPEG00000000037, LPERR04G02170, LPERR09G13630, LPERR01G30440, LPERR01G05090, LPERR12G14350, LPERR05G01390, LPERR02G24330, LPERR03G31740, LPERR02G10670, LPERR05G01410, LPERR12G11790, LPERR06G06950, LPERR03G28010, LPERR06G04470, LPERR03G35530,
LPERR06G18450, LPERR04G07270, LPERR06G05170, LPERR11G12580, LPERR01G05480, LPERR02G09670, LPERR12G10790, LPERR07G02230, LPERR02G24560, LPERR07G21740, LPERR03G17950, LPERR02G16500, LPERR01G17110, LPERR12G02810, LPERR11G18430, LPERR01G32960, LPERR04G22820, LPERR08G12840, LPERR10G13550, EPlLPEG00000001919, LPERR10G12760, LPERR06G01580, LPERR01G39870, LPERR01G24260, LPERR03G27760,
LPERR01G07690, LPERR07G20480, LPERR12G10980, LPERR05G00800, LPERR03G15250, LPERR01G01160, LPERR06G22990, LPERR12G13380, LPERR08G13050, LPERR09G06310, LPERR01G37200, LPERR09G03500, LPERR08G18840, LPERR02G31530, LPERR03G30430, LPERR01G30470, LPERR02G08190, LPERR07G24260, LPERR07G19930, LPERR03G12870, LPERR09G02610, LPERR05G06230, LPERR03G30120, LPERR04G25420, LPERR01G19290,
LPERR03G23260, LPERR08G04420, LPERR07G06980, LPERR02G29290, LPERR01G14580, LPERR02G24140, LPERR02G31680, LPERR03G35220, LPERR02G01500, LPERR03G12360, LPERR02G31420, LPERR03G16010, LPERR03G23890, LPERR07G21070, LPERR04G23690, LPERR03G10920, EPlLPEG00000001163, LPERR09G13400, LPERR04G09810, LPERR12G16190, LPERR03G35230, LPERR05G04940, LPERR11G20360, LPERR02G06300, LPERR08G10750,
LPERR12G00430, LPERR09G00070, LPERR02G24270, LPERR07G04380, EPlLPEG00000000324, LPERR10G11250, LPERR06G13740, LPERR05G10460, LPERR12G12550, LPERR06G19720, LPERR10G10560, LPERR01G12340, LPERR10G14590, LPERR06G22560, LPERR11G04740, LPERR07G20020, LPERR12G10820, LPERR01G08830, LPERR04G14800, LPERR11G03360, LPERR03G23010, LPERR02G02060, LPERR03G21620, LPERR10G09590, LPERR05G16750,
LPERR07G00850, LPERR05G00360, LPERR12G03510, LPERR01G20600, LPERR01G28110, LPERR01G02440, LPERR08G16710, LPERR09G05530, LPERR02G00430, LPERR03G22830, LPERR07G04690, LPERR05G01430, LPERR10G14250, LPERR06G13550, LPERR08G17540, LPERR02G13300, LPERR08G02520, LPERR09G03340, LPERR07G01630, LPERR07G03350, LPERR07G00880, LPERR06G02170, LPERR02G29090, LPERR03G27110, LPERR02G03980,
LPERR08G18110, LPERR08G17850, LPERR08G03450, LPERR03G08070, LPERR12G04150, LPERR04G10180, LPERR04G19320, LPERR08G03330, LPERR02G24240, LPERR12G04110, LPERR08G11730, LPERR11G03640, LPERR01G05860, LPERR01G12320, LPERR02G26150, LPERR02G31410, LPERR07G18080, LPERR05G06930, LPERR06G15170, LPERR02G31510, LPERR01G06990, LPERR04G06580, LPERR07G06720, LPERR09G15450, LPERR04G06570,
LPERR01G40070, LPERR02G27710, LPERR10G14390, LPERR08G03430, LPERR01G22430, LPERR07G18940, LPERR01G27640, LPERR04G17300, LPERR03G03620, LPERR08G00990, LPERR10G13420, LPERR03G26890, LPERR03G02190, LPERR02G05830, LPERR09G13120, LPERR11G10850, LPERR12G11110, LPERR05G05690, LPERR01G08100, LPERR01G15480, LPERR05G18700, LPERR01G05490, LPERR03G00340, LPERR06G01910, LPERR02G10430,
LPERR02G30360, LPERR01G38750, LPERR01G06030, LPERR03G13930, LPERR10G06510, LPERR10G09840, LPERR08G01260, LPERR07G19750, LPERR05G03180, LPERR10G14300, LPERR12G01510, LPERR08G01750, LPERR08G06480, LPERR09G13860, LPERR06G00280, LPERR03G04990, LPERR10G00650, LPERR06G19140, LPERR03G02500, LPERR11G15800, LPERR08G15200, LPERR09G07610, LPERR01G19760, LPERR09G13970, LPERR12G09650,
LPERR08G06840, LPERR09G03030, LPERR03G14410, LPERR11G06910, LPERR03G30170, LPERR12G15650, LPERR12G06470, LPERR07G13790, LPERR06G02850, LPERR01G09670, LPERR04G15780, LPERR04G10100, LPERR02G04490, LPERR02G03110, LPERR06G03260, LPERR02G27880, LPERR08G20220, LPERR10G14520, MENG, LPERR12G10800, LPERR08G02060, LPERR02G25170, LPERR07G19670, LPERR01G22980, LPERR11G17680,
LPERR01G04370, LPERR03G28000, LPERR10G15290, LPERR09G00500, LPERR02G05510, LPERR07G19370, LPERR03G27990, LPERR07G20790, LPERR06G01330, LPERR12G15250, LPERR09G00100, LPERR06G20290, LPERR01G27550, LPERR02G06120, LPERR05G02860, LPERR06G15590, LPERR01G32100, LPERR03G05610, LPERR02G25850, LPERR02G05920, LPERR09G05100, LPERR04G10810, LPERR11G03650, LPERR01G04980, LPERR02G22850,
LPERR10G11120, LPERR04G25800, LPERR03G04320, LPERR07G20910, LPERR06G18980, LPERR02G04870, LPERR07G04580, LPERR02G31020, LPERR01G01690, LPERR01G12290, LPERR09G15160, LPERR12G03050, LPERR08G05800, LPERR06G20740, LPERR02G01510, LPERR09G14880, LPERR10G14860, LPERR03G16980, LPERR05G21140, LPERR09G12980, LPERR03G25220, LPERR10G08960, LPERR03G02670, LPERR03G06550, LPERR03G07420,
LPERR07G16880, LPERR05G03670, LPERR03G00170, LPERR04G10450, LPERR03G33730, LPERR06G04250, LPERR01G33030, LPERR03G31060, LPERR08G01070, LPERR03G33480, LPERR08G19240, LPERR02G20280, LPERR04G11330, LPERR02G00530, LPERR03G11600, LPERR10G07000, LPERR07G12490, LPERR04G15620, LPERR06G12980, LPERR11G19630, LPERR10G13540, LPERR02G15500, LPERR07G12190, LPERR08G20090, LPERR09G12140,
LPERR03G03600, LPERR03G06850, LPERR02G08800, LPERR01G07430, LPERR10G09560, LPERR08G11120, LPERR07G18790, LPERR03G35330, LPERR09G12390, LPERR06G12330, LPERR03G18560, LPERR11G19900, LPERR02G18080, LPERR01G13920, LPERR11G17530, LPERR02G23610, LPERR01G21440, LPERR01G04920, LPERR03G33800, LPERR02G05860, LPERR05G10730, LPERR01G02700, LPERR04G23060, LPERR08G16700, LPERR07G01650,
LPERR01G17210, LPERR03G16750, LPERR03G23110, LPERR08G10560, LPERR05G20340, LPERR12G02970, LPERR06G03060, LPERR11G04100, LPERR10G00180, LPERR02G29940, LPERR07G24040, LPERR04G10840, LPERR04G06530, LPERR06G00700, LPERR06G13330, LPERR04G14630, LPERR01G36610, LPERR08G17450, LPERR07G23210, LPERR01G33840, LPERR09G15870, LPERR09G08250, LPERR07G19550, LPERR01G39830, LPERR01G35960,
LPERR11G01050, LPERR08G08220, LPERR08G11010, LPERR09G11340, LPERR06G02030, LPERR10G09040, LPERR03G08330, LPERR04G24440, LPERR05G10920, LPERR07G14370, LPERR04G25440, LPERR12G14580, LPERR10G09280, LPERR06G05990, LPERR08G18500, LPERR06G18420, LPERR05G02770, LPERR03G19230, LPERR04G00870, LPERR11G02850, LPERR09G07400, LPERR04G14920, LPERR05G16670, LPERR02G01380, LPERR08G09260,
LPERR02G01770, LPERR08G04830, LPERR01G30520, LPERR03G08970, LPERR06G11630, LPERR03G31150, LPERR01G35900, LPERR05G21180, LPERR03G28760, LPERR10G14700, LPERR05G22270, LPERR01G23190, LPERR10G09130, LPERR07G02840, LPERR01G31160, LPERR04G11860, LPERR10G09290, LPERR07G18260, LPERR07G06510, LPERR03G16690, LPERR10G03760, LPERR08G16310, LPERR01G39780, LPERR07G02120, LPERR04G14150,
LPERR03G00770, LPERR03G21820, LPERR06G01470, LPERR07G00150, LPERR02G16940, LPERR05G14090, LPERR01G33470, LPERR10G07960, LPERR01G06390, LPERR01G04510, LPERR09G05000, LPERR03G09860, LPERR01G30290, LPERR02G23130, LPERR04G22900, LPERR10G11540, LPERR05G08280, LPERR11G13330, LPERR03G27120, LPERR04G22580, LPERR02G03170, LPERR07G15960, LPERR07G16690, LPERR07G18320, LPERR11G18340,
LPERR02G29560, LPERR02G02570, LPERR06G22810, LPERR06G02150, LPERR07G09870, LPERR02G24300, LPERR02G24580, LPERR01G24340, LPERR11G06240, LPERR08G17470, LPERR01G32880, LPERR03G28180, LPERR03G35440, LPERR09G13530, LPERR06G10170, LPERR02G04220, LPERR08G05940, LPERR07G09650, LPERR07G02160, LPERR07G02180, LPERR09G06370, LPERR10G12530, LPERR06G10150, LPERR09G05660, LPERR09G12760,
LPERR08G00660, LPERR07G21290, LPERR03G19020, LPERR01G03390, LPERR07G23000, EPlLPEG00000001562, LPERR07G22900, LPERR02G02330, LPERR06G02080, LPERR01G22160, LPERR10G04800, LPERR12G08070, LPERR08G20120, LPERR03G28300, LPERR09G11580, LPERR06G05670, LPERR02G11050, LPERR03G23750, LPERR08G16610, LPERR09G13910, LPERR07G18410, LPERR09G04810, LPERR08G16280, LPERR12G16540, LPERR08G18620,
LPERR06G14510, LPERR06G07350, LPERR08G01000, LPERR01G19360, MOCS3, LPERR03G25210, LPERR12G05800, LPERR12G06730, LPERR10G01800, LPERR03G35340, LPERR02G31650, LPERR03G19080, LPERR09G05700, LPERR03G03390, LPERR03G23440, LPERR03G23920, LPERR12G10660, LPERR07G06030, LPERR03G11530, LPERR02G02360, LPERR03G15750, LPERR06G22580, LPERR04G20670, LPERR08G20270, LPERR01G26030,
LPERR06G04800, LPERR07G08710, LPERR07G19380, LPERR06G04820, LPERR04G11450, LPERR06G22900, LPERR07G05690, LPERR01G31860, LPERR04G13010, LPERR05G16870, LPERR01G26640, LPERR08G05970, LPERR12G15560, LPERR04G16140, LPERR02G03600, LPERR12G10990, LPERR05G22030, LPERR05G12100, LPERR04G10120, LPERR03G26870, LPERR05G00210, LPERR05G16110, LPERR03G01510, LPERR04G06980, LPERR09G13170,
LPERR04G04040, LPERR10G11790, MLO, LPERR04G25430, LPERR10G02050, LPERR05G10010, LPERR09G13820, LPERR03G02140, LPERR05G11770, LPERR12G11170, LPERR01G25090, LPERR09G01150, LPERR03G27380, LPERR02G21070, LPERR02G29470, LPERR02G01360, LPERR03G03400, LPERR11G16280, EPlLPEG00000000649, LPERR09G12010, LPERR09G01760, LPERR12G01220, LPERR01G29930, LPERR04G07670, LPERR05G09890,
LPERR12G15500, LPERR05G01020, LPERR05G21840, LPERR01G07110, LPERR05G10290, LPERR07G21830, LPERR03G30990, LPERR04G20460, EPlLPEG00000001164, LPERR07G11390, LPERR10G12150, LPERR10G07110, LPERR08G10160, LPERR09G14470, LPERR03G30410, LPERR08G19670, LPERR03G02010, LPERR01G36530, LPERR01G19310, LPERR11G20410, LPERR01G14920, LPERR05G12590, LPERR05G18340, LPERR04G08990, LPERR05G09940,
LPERR08G04000, LPERR12G10810, LPERR07G07510, TOP6A, LPERR05G22610, LPERR01G37330, LPERR07G08210, LPERR08G19350, LPERR02G25990, LPERR12G15800, LPERR05G17900, LPERR02G15490, LPERR09G12530, LPERR05G21910, LPERR10G02720, LPERR06G08860, LPERR12G04310, LPERR08G17400, LPERR09G16350, LPERR05G23920, LPERR01G38480, LPERR09G15300, LPERR02G05010, LPERR01G03600, LPERR01G23080,
LPERR09G06640, LPERR01G23010, LPERR04G18910, LPERR03G35450, LPERR09G05860, LPERR04G25200, LPERR02G31520, LPERR05G05540, LPERR03G05970, LPERR01G20680, LPERR01G04380, LPERR09G14970, LPERR02G16950, LPERR02G23800, LPERR05G03740, LPERR09G08580, LPERR05G19900, LPERR02G06770, LPERR12G12930, LPERR06G04490, LPERR06G02160, LPERR02G01540, LPERR03G00730, LPERR09G00790, LPERR05G04840,
LPERR12G04090, LPERR11G18190, LPERR08G11160, LPERR11G15420, LPERR08G15500, LPERR08G08040, LPERR04G08840, LPERR11G00050, LPERR09G13570, LPERR02G08010, LPERR08G20300, LPERR03G16530, LPERR02G28750, LPERR07G20010, LPERR08G06630, LPERR01G40080, LPERR03G30590, LPERR02G24570, LPERR01G26660, LPERR12G04730, LPERR03G14160, LPERR08G01320, LPERR02G24860, LPERR02G30520, LPERR06G01450,
LPERR05G00710, LPERR06G20690, LPERR05G15250, LPERR01G30060, LPERR02G00720, LPERR08G20280, LPERR03G01130, LPERR07G16500, LPERR11G12710, LPERR02G13440, LPERR01G13590, LPERR03G23250, LPERR05G23040, LPERR03G04170, EPlLPEG00000000684, LPERR04G17670, LPERR04G26090, LPERR07G23650, LPERR01G33590, LPERR03G03420, LPERR05G17640, LPERR03G33920, LPERR05G09950, LPERR06G01370, LPERR03G03150,
LPERR03G33000, LPERR06G06990, LPERR08G02790, LPERR11G16300, LPERR12G13000, LPERR01G15490, LPERR05G03230, LPERR02G31840, LPERR03G25830, LPERR01G13600, LPERR04G01880, LPERR01G03380, LPERR10G11770, LPERR03G35060, LPERR11G05860, LPERR01G39650, LPERR11G11030, LPERR11G10270, LPERR12G13790, LPERR07G02130, LPERR06G01560, LPERR01G04750, LPERR12G14530, LPERR01G39920, LPERR05G18690,
LPERR03G13090, LPERR06G19890, LPERR10G08900, LPERR02G13450, LPERR09G13880, LPERR08G00570, LPERR03G07170, LPERR10G10550, LPERR08G01080, LPERR02G02070, LPERR01G24970, LPERR03G32860, LPERR08G07320, LPERR11G14730, LPERR03G08880, LPERR03G05170, LPERR02G16550, LPERR03G03940, LPERR03G16280, LPERR04G20870, LPERR03G10270, LPERR08G02740, LPERR03G07640, LPERR03G01220, LPERR02G17660,
LPERR09G05560, LPERR03G24730, LPERR05G02760, LPERR03G23900, LPERR05G18850, LPERR07G01610, LPERR08G19630, LPERR09G00830, LPERR02G29270, LPERR06G11420, EPlLPEG00000000804, LPERR11G15310, LPERR09G05800, LPERR01G11250, LPERR04G19880, LPERR06G19200, LPERR05G01150, LPERR12G04920, LPERR10G00120, LPERR01G01840, LPERR07G04590, LPERR05G16880, LPERR09G11420, LPERR08G06090, EPlLPEG00000001344,
LPERR03G20070, LPERR03G20700, LPERR04G08820, LPERR11G20510, LPERR06G21420, LPERR10G11090, LPERR05G05720, LPERR10G13410, LPERR04G14370

Targets with a motif in a conserved element (2682):
EPlLPEG00000001817, LPERR06G03600, LPERR02G16810, LPERR01G09390, LPERR03G05290, LPERR01G30390, LPERR07G09190, LPERR05G21470, LPERR01G08020, LPERR05G08250, LPERR02G06920, LPERR02G28020, LPERR11G02910, LPERR01G04850, LPERR06G04860, LPERR01G26170, LPERR08G17000, LPERR12G14940, LPERR01G10480, LPERR01G10270, LPERR03G08360, LPERR10G06790, LPERR02G10010, LPERR04G11780, LPERR03G30490,
LPERR03G17400, LPERR12G05690, LPERR02G30550, LPERR03G13040, LPERR07G18520, LPERR05G00170, LPERR12G15320, LPERR01G37600, LPERR06G07440, LPERR09G10370, LPERR03G16920, LPERR06G07490, LPERR04G20620, LPERR01G21530, LPERR07G13930, LPERR02G05110, LPERR10G03250, LPERR09G13590, LPERR03G13900, LPERR06G21250, LPERR08G02000, LPERR05G10030, LPERR01G04490, LPERR02G06750, LPERR05G14160,
LPERR03G23050, LPERR09G13200, LPERR03G12010, LPERR09G13210, LPERR04G18320, EPlLPEG00000001829, LPERR03G10750, LPERR11G10040, LPERR08G14990, LPERR04G11970, LPERR10G15350, LPERR03G05910, LPERR04G14870, LPERR09G16090, LPERR02G05540, LPERR05G00340, LPERR12G13900, LPERR03G32930, LPERR03G25760, LPERR03G02540, LPERR03G06620, LPERR10G15080, LPERR03G12900, LPERR03G30930, LPERR09G02080,
LPERR04G20860, LPERR07G04110, LPERR05G14810, LPERR03G13310, LPERR04G24590, LPERR05G00920, LPERR02G01200, LPERR04G14480, LPERR06G03820, LPERR05G20700, LPERR01G18920, LPERR04G15180, LPERR12G03180, LPERR03G09850, LPERR08G08640, LPERR05G06730, LPERR05G15910, LPERR05G08520, EPlLPEG00000001208, LPERR01G25850, LPERR01G28190, LPERR11G05320, LPERR12G16000, LPERR02G22190, LPERR06G04100,
LPERR08G10650, LPERR02G18840, LPERR01G32170, LPERR11G16100, LPERR04G02620, LPERR04G11380, LPERR10G14370, LPERR11G15770, LPERR01G15400, LPERR01G17020, LPERR02G29050, LPERR06G15020, LPERR03G35390, LPERR01G31820, LPERR02G19880, LPERR08G18630, LPERR03G32910, LPERR11G01060, LPERR02G08530, LPERR05G12450, LPERR11G01320, LPERR02G27830, LPERR01G37360, LPERR07G21270, LPERR09G01970,
LPERR08G19620, LPERR06G06870, LPERR08G17580, LPERR07G05760, LPERR03G00540, LPERR05G10020, LPERR03G15860, LPERR01G20800, LPERR08G08430, LPERR03G31870, LPERR04G15260, LPERR02G29300, LPERR02G14090, LPERR02G07120, LPERR04G26200, LPERR09G10640, EPlLPEG00000000225, LPERR06G22410, LPERR04G13190, LPERR01G10490, LPERR09G00720, LPERR07G22600, LPERR02G23000, LPERR01G26790, LPERR07G00200,
LPERR08G18230, LPERR01G03070, LPERR02G23500, LPERR04G13520, LPERR02G05530, LPERR01G23760, LPERR09G12570, LPERR04G24480, LPERR05G14980, LPERR02G00520, LPERR08G05000, LPERR04G12440, LPERR02G05790, LPERR05G16120, LPERR01G11970, LPERR06G06390, LPERR08G19910, LPERR03G17910, LPERR03G08840, LPERR01G25810, LPERR07G14030, LPERR01G37350, LPERR01G08310, LPERR07G02760, LPERR04G24620,
LPERR03G29660, LPERR02G13670, LPERR07G02620, LPERR02G12090, LPERR04G12220, EPlLPEG00000000099, LPERR04G23930, LPERR01G04780, LPERR02G30640, LPERR04G03440, LPERR05G04510, LPERR08G05980, LPERR09G05650, LPERR02G11760, LPERR07G24100, LPERR01G31480, LPERR06G19080, LPERR06G05260, LPERR05G20090, LPERR07G12680, LPERR04G08700, LPERR12G10200, LPERR04G16060, LPERR02G02050, LPERR05G20210,
LPERR01G11790, LPERR03G27810, LPERR01G13990, LPERR05G21780, LPERR11G02610, LPERR06G08910, LPERR09G12070, EPlLPEG00000001922, LPERR09G15490, LPERR07G23350, LPERR12G08360, LPERR02G05950, LPERR07G03240, LPERR12G11080, LPERR12G01180, LPERR05G02830, LPERR08G03580, LPERR01G07070, LPERR01G10240, LPERR01G08640, LPERR02G16600, LPERR02G16900, LPERR08G03470, LPERR03G17860, LPERR11G16420,
LPERR04G08250, LPERR12G04980, LPERR02G25980, LPERR04G07190, LPERR03G10300, LPERR04G18920, LPERR05G07120, LPERR01G36360, LPERR06G12710, LPERR05G15820, LPERR07G03600, LPERR05G20480, LPERR04G13530, LPERR12G04530, LPERR04G11420, LPERR06G10490, LPERR07G19610, LPERR09G10700, LPERR04G07200, LPERR02G01240, LPERR04G10340, LPERR09G08270, LPERR11G01930, LPERR03G16710, LPERR03G35150,
LPERR12G04470, LPERR09G06330, LPERR01G29640, LPERR04G19310, LPERR01G04240, LPERR08G17130, LPERR02G21970, EPlLPEG00000001751, LPERR01G13190, LPERR06G17850, LPERR09G16160, LPERR03G09730, LPERR01G27560, LPERR06G07230, LPERR01G35920, LPERR03G12610, LPERR12G15080, LPERR02G25120, LPERR05G21050, LPERR05G11570, LPERR07G04910, LPERR02G20060, LPERR08G01890, LPERR03G06100, LPERR08G11930,
LPERR03G27410, LPERR03G08830, LPERR07G18160, LPERR07G16270, LPERR07G00510, LPERR02G02760, LPERR05G06290, LPERR09G01520, LPERR09G00850, LPERR08G18850, LPERR02G19550, LPERR03G26220, LPERR07G21590, LPERR12G08030, EPlLPEG00000000691, LPERR10G14630, LPERR07G09210, LPERR06G13490, LPERR02G04260, LPERR04G14830, LPERR03G22720, LPERR03G09630, LPERR02G14620, LPERR05G20580, LPERR07G23280,
LPERR05G09420, LPERR09G04990, LPERR03G02610, LPERR02G06970, LPERR09G12490, LPERR01G33980, LPERR06G07540, LPERR01G29480, LPERR02G17110, LPERR05G03090, LPERR04G18010, LPERR02G26950, LPERR04G11040, LPERR01G05200, LPERR04G16680, LPERR04G21100, LPERR01G22860, LPERR04G15720, LPERR03G29770, LPERR07G22520, LPERR10G10830, LPERR03G04460, LPERR07G21040, LPERR08G01170, LPERR08G14670,
LPERR04G23330, LPERR02G27750, LPERR04G22850, LPERR07G16120, LPERR10G07590, LPERR03G17080, LPERR04G22560, LPERR09G08820, LPERR08G07500, LPERR02G09190, LPERR01G16970, LPERR09G02380, LPERR05G09410, LPERR01G21200, LPERR06G09500, LPERR03G29690, EPlLPEG00000000969, LPERR02G05320, LPERR01G34190, LPERR02G30650, LPERR04G15150, LPERR01G06020, LPERR06G05760, LPERR01G12590, LPERR01G36280,
LPERR05G23580, LPERR07G18590, LPERR02G15010, LPERR11G03660, LPERR06G01530, LPERR08G12050, LPERR11G17380, LPERR03G28240, LPERR12G06930, LPERR01G36710, LPERR03G23210, LPERR06G03660, LPERR01G18550, LPERR02G11910, LPERR03G19750, LPERR02G00390, LPERR02G00940, LPERR04G12530, LPERR01G21320, LPERR01G38620, LPERR03G14560, LPERR08G03760, LPERR02G01880, LPERR03G12410, LPERR09G11560,
LPERR03G04680, LPERR11G10530, LPERR03G11090, LPERR08G01680, LPERR01G37180, LPERR03G10120, LPERR01G07840, LPERR02G30530, LPERR03G26630, LPERR09G03180, LPERR01G02760, LPERR12G01370, LPERR05G04000, LPERR12G03810, LPERR11G07470, LPERR03G13760, LPERR07G05010, LPERR03G31260, LPERR09G16100, LPERR10G00150, LPERR03G03370, LPERR06G10390, LPERR07G08190, LPERR08G03500, LPERR08G05660,
LPERR06G23290, LPERR05G14430, LPERR05G14770, LPERR07G18630, LPERR09G02720, LPERR03G32760, LPERR09G13220, LPERR06G09030, LPERR04G24350, LPERR02G08750, LPERR06G02430, LPERR03G18200, LPERR03G10150, LPERR09G09770, LPERR01G29530, LPERR12G01870, LPERR04G23850, LPERR01G34130, LPERR02G31610, LPERR09G15370, LPERR01G06710, LPERR01G35320, LPERR08G17310, LPERR10G09220, LPERR05G17720,
LPERR08G09100, LPERR02G14240, LPERR12G05060, LPERR02G28260, LPERR02G00250, LPERR03G23690, LPERR01G02610, LPERR02G26260, LPERR03G25900, LPERR04G20470, LPERR01G07340, LPERR04G20050, LPERR07G07290, LPERR09G10770, LPERR01G25590, LPERR07G00450, LPERR01G29020, LPERR02G08150, LPERR02G14890, LPERR06G18670, LPERR01G03030, LPERR02G23160, LPERR09G11500, LPERR05G14760, LPERR03G34340,
LPERR04G03660, LPERR03G14690, LPERR03G26820, LPERR02G21370, LPERR03G18630, LPERR01G29730, LPERR02G22520, LPERR01G29540, LPERR03G16320, LPERR04G13320, LPERR07G22680, LPERR04G14600, LPERR03G28220, LPERR02G20250, LPERR06G03800, LPERR01G06230, LPERR06G06570, LPERR12G01760, LPERR05G13020, LPERR08G20420, LPERR01G17810, LPERR11G19360, LPERR03G17360, LPERR06G17230, LPERR01G26240,
LPERR01G32830, LPERR01G09830, LPERR10G07860, LPERR01G37400, LPERR04G21500, LPERR09G02700, LPERR02G23400, LPERR07G13430, LPERR02G02750, LPERR08G08450, LPERR07G13620, LPERR01G26270, NBP35, LPERR02G13920, LPERR01G23410, LPERR04G07550, LPERR02G20200, LPERR05G03170, LPERR05G13310, LPERR07G19940, EPlLPEG00000001165, LPERR06G14450, LPERR10G11600, LPERR09G06420, LPERR04G24020,
LPERR02G04440, LPERR04G12240, LPERR04G16620, LPERR02G13500, LPERR03G10800, LPERR04G20120, LPERR06G00780, LPERR01G22750, LPERR05G07860, LPERR11G10560, LPERR09G09850, LPERR01G27350, LPERR02G06420, LPERR01G31520, LPERR03G15080, LPERR03G23420, LPERR07G04280, LPERR08G15820, LPERR01G28460, LPERR03G26980, LPERR11G20240, LPERR01G09110, LPERR01G04650, LPERR08G20350, LPERR02G20470,
LPERR08G05580, LPERR10G14810, LPERR11G07170, LPERR03G15870, LPERR03G06660, LPERR10G06820, LPERR03G15230, LPERR12G00200, LPERR06G18230, LPERR01G30180, LPERR05G15120, LPERR06G18680, LPERR01G00090, LPERR03G32970, LPERR03G13640, LPERR07G17530, LPERR09G01630, LPERR10G13740, LPERR10G14280, LPERR05G18280, LPERR09G09760, LPERR02G27970, LPERR06G01380, LPERR09G15220, LPERR04G24680,
LPERR03G27670, LPERR03G00530, LPERR01G37070, LPERR01G26100, LPERR05G12430, LPERR03G24750, LPERR11G02520, LPERR05G18660, LPERR01G26840, LPERR04G08340, LPERR01G38510, LPERR03G01070, LPERR06G10860, LPERR12G16490, LPERR01G04760, LPERR01G26710, LPERR02G00140, LPERR03G09600, LPERR07G11900, LPERR01G24530, LPERR05G22890, LPERR02G30080, LPERR01G15730, LPERR02G19020, LPERR03G07110,
LPERR07G09240, LPERR07G23600, LPERR04G09610, LPERR08G04450, LPERR05G05040, LPERR11G04110, LPERR03G09880, LPERR04G23620, LPERR08G15830, LPERR01G08180, LPERR08G18360, LPERR09G07220, LPERR12G09900, LPERR03G06390, LPERR02G19700, LPERR05G18450, LPERR11G08750, LPERR07G00810, LPERR01G24350, LPERR07G15170, LPERR05G20310, LPERR02G02300, LPERR02G22160, LPERR05G19760, LPERR03G29420,
LPERR02G00710, LPERR05G12610, LPERR09G11010, LPERR06G05000, LPERR01G01970, LPERR06G02480, LPERR02G24760, LPERR01G36690, LPERR08G17610, LPERR09G13980, LPERR01G24850, LPERR06G00650, LPERR08G10820, LPERR03G10880, LPERR01G35980, LPERR02G24910, LPERR06G20960, LPERR08G17250, LPERR11G13630, LPERR01G32550, LPERR02G25660, LPERR06G22740, LPERR05G05710, LPERR06G23130, LPERR10G03260,
LPERR05G02710, LPERR12G03170, LPERR01G27490, LPERR05G22850, LPERR04G06950, LPERR02G18200, LPERR04G18040, LPERR06G22860, LPERR12G06370, LPERR07G22040, LPERR04G12130, LPERR01G19430, LPERR04G23130, LPERR03G29090, LPERR03G33840, LPERR07G05530, LPERR04G07180, LPERR01G05170, LPERR02G28150, LPERR03G32870, LPERR05G00820, LPERR07G16620, LPERR01G31450, LPERR07G21610, LPERR06G01750,
LPERR10G15360, LPERR03G11860, LPERR01G26230, LPERR08G14620, LPERR10G14360, LPERR01G26070, LPERR01G02620, LPERR11G13820, LPERR08G01790, LPERR04G23680, LPERR03G04420, LPERR01G39540, LPERR02G27300, LPERR06G08200, LPERR02G29410, LPERR02G17780, LPERR01G15500, LPERR06G05800, LPERR09G14030, LPERR04G24900, LPERR04G18400, LPERR09G07860, LPERR07G04440, LPERR01G36380, LPERR08G16050,
LPERR08G05040, LPERR07G23530, LPERR03G10550, LPERR05G03750, LPERR04G14240, LPERR08G20340, LPERR02G11190, LPERR08G16230, LPERR10G15100, LPERR03G08140, LPERR01G16450, LPERR04G10950, LPERR01G16340, LPERR02G16510, LPERR11G11530, LPERR09G11590, LPERR04G16590, LPERR12G08800, LPERR01G05310, LPERR04G13860, LPERR03G11500, EPlLPEG00000001509, LPERR02G22300, MED4, LPERR03G14190,
LPERR02G15940, LPERR04G22250, LPERR05G21620, LPERR07G17860, LPERR02G11160, LPERR03G10410, LPERR03G24810, LPERR01G31400, LPERR03G12780, LPERR11G02190, LPERR07G04570, LPERR07G09750, LPERR05G07870, LPERR02G19390, LPERR04G00510, LPERR05G23610, LPERR01G05460, LPERR04G06970, LPERR03G33710, LPERR05G07890, LPERR10G05660, LPERR08G05530, LPERR03G06930, LPERR02G06390, LPERR01G22040,
LPERR06G01960, LPERR03G06910, LPERR07G04550, LPERR12G02750, LPERR08G15250, LPERR05G21520, EPlLPEG00000001440, LPERR02G00210, LPERR01G04010, LPERR01G37410, LPERR04G19830, LPERR04G09400, LPERR02G29970, LPERR12G15370, LPERR10G08300, LPERR01G31580, LPERR04G06480, LPERR01G33450, LPERR01G29510, LPERR06G21630, LPERR03G32410, LPERR03G09870, LPERR07G22080, LPERR12G03720, LPERR03G03520,
LPERR02G26770, LPERR03G29330, LPERR08G03660, LPERR11G08530, LPERR02G05590, LPERR11G00760, LPERR03G15090, LPERR02G23950, LPERR06G02420, LPERR12G07010, LPERR09G14150, LPERR10G14440, LPERR10G15250, LPERR01G16740, LPERR06G19310, LPERR03G33880, LPERR09G11130, LPERR06G01760, LPERR07G01620, LPERR03G01980, LPERR04G19160, LPERR03G26200, LPERR06G23680, LPERR02G07640, LPERR09G12050,
LPERR01G20880, LPERR03G34540, LPERR07G10150, LPERR01G33110, LPERR08G14270, LPERR01G29790, LPERR09G11730, LPERR01G28000, LPERR01G27960, LPERR08G03940, LPERR07G15570, LPERR02G13900, LPERR09G08880, LPERR09G08980, LPERR03G13810, LPERR04G24400, LPERR12G09790, LPERR06G02700, LPERR08G15100, LPERR01G29830, LPERR02G27940, LPERR07G06420, LPERR02G30920, LPERR01G08070, LPERR02G31920,
LPERR04G16410, LPERR04G10220, LPERR09G03480, LPERR06G20990, LPERR07G23880, LPERR03G11460, LPERR12G03820, LPERR12G02270, LPERR10G03630, LPERR11G02160, LPERR11G02630, LPERR04G08920, LPERR12G02740, LPERR04G19670, LPERR05G16080, LPERR02G27490, LPERR05G10670, LPERR07G06690, LPERR04G10500, LPERR01G28540, LPERR06G12840, LPERR10G08830, LPERR05G17750, LPERR02G02290, LPERR02G07790,
LPERR08G11720, LPERR03G12430, LPERR11G05060, LPERR12G02510, LPERR04G25880, LPERR03G24530, LPERR06G04110, LPERR02G18380, LPERR09G08010, LPERR03G15480, LPERR03G08460, LPERR03G18050, LPERR02G31670, LPERR03G12250, LPERR08G02820, LPERR08G01520, LPERR02G02380, LPERR02G24750, LPERR06G23630, LPERR04G24500, LPERR05G03610, LPERR01G07740, LPERR12G16820, LPERR02G15930, LPERR01G07680,
LPERR02G08200, LPERR02G28080, LPERR03G03890, LPERR03G30240, LPERR05G04050, LPERR10G11230, LPERR02G04760, LPERR03G29570, LPERR03G13570, LPERR03G12510, LPERR07G19710, LPERR01G10800, LPERR09G12500, LPERR04G15190, LPERR01G00330, LPERR10G13670, LPERR10G14760, LPERR03G12570, LPERR03G18020, LPERR02G29220, LPERR03G30400, LPERR03G24940, LPERR11G13390, LPERR01G35680, LPERR01G03720
